A KEGG organism pathway
Organism: Sphingomonas taxi (Prokaryotes > Bacteria > Alphaproteobacteria > Sphingomonas)
Derived from the reference map by orthology, which does not show that the pathway is active here.

Reaction sequence 1
(1) D-Fructose 6-phosphate <=> D-Mannose 6-phosphate. D-Mannose 6-phosphate <=> D-Fructose 6-phosphate (R00772, EC 5.3.1.8). Catalysed by mannose-6-phosphate isomerase: MC45_03205.
(2) D-Mannose 6-phosphate <=> D-Mannose 1-phosphate (R01818, EC 5.4.2.8). Catalysed by phosphomannomutase: MC45_17180.
(3) D-Mannose 1-phosphate => GDP-mannose. GTP + D-Mannose 1-phosphate <=> Diphosphate + GDP-mannose (R00885, EC 2.7.7.13). Catalysed by mannose-1-phosphate guanylyltransferase: MC45_08850.

Further reactions
  D-Fructose => D-Fructose 6-phosphate. ATP + D-Fructose <=> ADP + D-Fructose 6-phosphate (R00760, EC 2.7.1.4). Catalysed by fructokinase: MC45_11935.
  D-Fructose 1,6-bisphosphate => D-Fructose 6-phosphate. D-Fructose 1,6-bisphosphate + H2O <=> D-Fructose 6-phosphate + Orthophosphate (R00762, EC 3.1.3.11). Catalysed by fructose-1,6-bisphosphatase II / sedoheptulose-1,7-bisphosphatase: glpX (MC45_06950).
  D-Fructose 1,6-bisphosphate <=> D-Glyceraldehyde 3-phosphate. D-Fructose 1,6-bisphosphate <=> Glycerone phosphate + D-Glyceraldehyde 3-phosphate (R01068, EC 4.1.2.13). Catalysed by fructose-bisphosphate aldolase, class I: MC45_05085.
  D-Glyceraldehyde 3-phosphate <=> Glycerone phosphate (R01015, EC 5.3.1.1). Catalysed by triosephosphate isomerase (TIM): MC45_04850.
  D-Fructose 1-phosphate <=> Glycerone phosphate + D-Glyceraldehyde (R02568, EC 4.1.2.13). Catalysed by fructose-bisphosphate aldolase, class I: MC45_05085.
  D-Mannose => D-Mannose 6-phosphate. Protein N(pi)-phospho-L-histidine + D-Mannose <=> Protein histidine + D-Mannose 6-phosphate (R02630, EC 2.7.1.191). Catalysed by mannose PTS system EIIA component: MC45_02875.
  L-Rhamnofuranose => L-Rhamnono-1,4-lactone. L-Rhamnofuranose + NAD+ <=> L-Rhamnono-1,4-lactone + NADH + H+ (R03942, EC 1.1.1.173). Catalysed by L-rhamnose 1-dehydrogenase: MC45_07230, MC45_07285.
  L-Rhamnonate => 2-Dehydro-3-deoxy-L-rhamnonate. L-Rhamnonate <=> 2-Dehydro-3-deoxy-L-rhamnonate + H2O (R03774, EC 4.2.1.90). Catalysed by L-rhamnonate dehydratase: MC45_07220, MC45_07295.
  2-Dehydro-3-deoxy-L-rhamnonate => 2,4-Diketo-3-deoxy-L-fuconate. 2-Dehydro-3-deoxy-L-rhamnonate + NAD+ <=> 2,4-Diketo-3-deoxy-L-fuconate + NADH + H+ (R11339, EC 1.1.1.401). Catalysed by 2-dehydro-3-deoxy-L-rhamnonate dehydrogenase (NAD+): MC45_07210, MC45_07305.
  2,4-Diketo-3-deoxy-L-fuconate => (S)-Lactate. 2,4-Diketo-3-deoxy-L-fuconate + H2O <=> (S)-Lactate + Pyruvate (R10691, EC 3.7.1.26). Catalysed by 2,4-didehydro-3-deoxy-L-rhamnonate hydrolase: MC45_11350, MC45_07215, MC45_07300.
  alpha-D-Glucose <=> D-Fructose (R00878, EC 5.3.1.5). Catalysed by xylose isomerase: MC45_12730.
  D-Allose 6-phosphate <=> D-Allulose 6-phosphate (R09030, EC 5.3.1.6). Catalysed by ribose 5-phosphate isomerase B: MC45_12810.
  L-Fucose => L-Fucono-1,5-lactone. L-Fucose + NAD+ <=> L-Fucono-1,5-lactone + NADH + H+ (R08926, EC 1.1.1.122). Catalysed by D-threo-aldose 1-dehydrogenase: MC45_18180.
  L-Fucono-1,5-lactone => L-Fuconate. L-Fucono-1,5-lactone + H2O <=> L-Fuconate (R10689, EC 3.1.1.120). Catalysed by L-fucono-1,5-lactonase: MC45_16925.
  2-Dehydro-3-deoxy-L-fuconate => 2,4-Diketo-3-deoxy-L-fuconate. 2-Dehydro-3-deoxy-L-fuconate + NAD+ <=> 2,4-Diketo-3-deoxy-L-fuconate + NADH + H+ (R10690, EC 1.1.1.434). Catalysed by 2-dehydro-3-deoxy-L-fuconate 4-dehydrogenase: MC45_15695.
  L-Rhamnose => L-Rhamnono-1,4-lactone. L-Rhamnose + NADP+ <=> L-Rhamnono-1,4-lactone + NADPH + H+ (R10788, EC 1.1.1.377, 1.1.1.378). Catalysed by L-rhamnose 1-dehydrogenase: MC45_07230, MC45_07285.
  L-Rhamnose => L-Rhamnono-1,4-lactone. L-Rhamnose + NAD+ <=> L-Rhamnono-1,4-lactone + NADH + H+ (R10995, EC 1.1.1.378). Catalysed by L-rhamnose 1-dehydrogenase: MC45_07230, MC45_07285.

Name of this pathway: Fructose and mannose metabolism - Sphingomonas taxi
KEGG pathway stax00051
Class: Metabolism > Carbohydrate metabolism

Modules complete in this genome
  GDP-Man biosynthesis, Fru-6P => GDP-Man (M01000)
